Pathway: Longevity regulating pathway - multiple species - Vicugna pacos (alpaca)
KEGG pathway vpc04213
Organism: Vicugna pacos (alpaca) (Eukaryotes > Animals > Mammals > Artiodactyla)
Projected from a reference pathway through KEGG orthologs, so not all of it need apply to this organism.
Class: Organismal Systems > Aging

Aging is a complex process of accumulation of molecular, cellular, and organ damage, leading to loss of function and increased vulnerability to disease and death. Despite the complexity of aging, recent work has shown that dietary restriction (DR) and genetic down-regulation of nutrient-sensing pathways, namely IIS (insulin/insulin-like growth factor signalling) and TOR (target-of- rapamycin) can substantially increase healthy life span of laboratory model organisms. These nutrient signaling pathways are conserved in various organisms. In worms, flies, and mammals, DR reduces signalling through IIS/TOR pathways, deactivating the PI3K/Akt/TOR intracellular signalling cascade and consequently activating the antiaging FOXO family transcription factor(s). In yeast, the effects of DR on life- span extension are associated with reduced activities of the TOR/Sch9 and Ras/PKA pathways and require the serine-threonine kinase Rim15 and transcription factors Gis1 and Msn2/4. These transcription factors (FOXO, DAF-16, Gis1, and Msn2/4) transactivate genes involved in resistance to oxidative stress, energy metabolism, DNA damage repair, glucose metabolism, autophagy and protection of proteins by chaperones.

## Interactions and regulation (reference wiring, genes placed by orthology)
INS activates INSR.
INSR activates IRS1/IRS4/102538912 [IRS3].
IRS1/IRS4/102538912 [IRS3] activates PIK3CD group (PIK3CD, PIK3CB, PIK3CA, PIK3R1, PIK3R3, PIK3R2).
PIK3CD group activates Phosphatidylinositol-3,4,5-trisphosphate.
Phosphatidylinositol-3,4,5-trisphosphate activates AKT1/AKT3/AKT2.
AKT1/AKT3/AKT2 activates ADCY1 group (ADCY1, ADCY2, ADCY3, ADCY4, ADCY5, ADCY6, ADCY7, ADCY8, ADCY9).
AKT1/AKT3/AKT2 inhibits FOXO1/FOXO3 by phosphorylation.
AKT1/AKT3/AKT2 activates MTOR/RPTOR/AKT1S1 by phosphorylation.
AKT1/AKT3/AKT2 indirectly activates PRKAA1 group (PRKAA1, PRKAA2, PRKAB1, PRKAB2, PRKAG2, PRKAG3, PRKAG1).
ADCY1 group activates 3',5'-Cyclic AMP.
3',5'-Cyclic AMP activates PRKACB/PRKACA.
PRKACB/PRKACA inhibits FOXO1/FOXO3 by phosphorylation.
FOXO1/FOXO3 induces expression of SOD2, CAT and ATG5.
PRKAA1 group inhibits MTOR/RPTOR/AKT1S1.
MTOR/RPTOR/AKT1S1 activates RPS6KB1/RPS6KB2 by phosphorylation.
IGF1 activates IGF1R.
IGF1R activates HRAS/KRAS/NRAS.
HRAS/KRAS/NRAS activates PIK3CD group.
INS/IGF1 activates IGF1R.
IGF1R activates IRS1 and PIK3CD group.
IRS1 activates PIK3CD group.
AKT1/AKT3/AKT2 inhibits FOXO3 by phosphorylation.
AKT1/AKT3/AKT2 activates MTOR/RPTOR by phosphorylation.
FOXO3 induces expression of SOD2/SOD1 and HSPA1L group (HSPA1L, HSPA6, HSPA8, CRYAB, 102544230 [HSPA1_6_8]).
MTOR/RPTOR activates RPS6KB1/RPS6KB2 by phosphorylation.
SIRT1 activates FOXO1/FOXO3.
PRKAA1 group inhibits MTOR/RPTOR.
HDAC1/HDAC2 indirectly inhibits SIRT1.
INSR activates IRS1 and PIK3CD/PIK3CB/PIK3CA.
IRS1 activates PIK3CD/PIK3CB/PIK3CA.
PIK3CD/PIK3CB/PIK3CA activates Phosphatidylinositol-3,4,5-trisphosphate.
FOXO3 induces expression of SOD2 and CAT.
SIRT1 activates FOXO3.

## Genes
PIK3CD (102524821): phosphatidylinositol 4,5-bisphosphate 3-kinase catalytic subunit delta isoform [K00922; EC 2.7.1.153]
PIK3CB (102540289): phosphatidylinositol 4,5-bisphosphate 3-kinase catalytic subunit beta isoform [K00922; EC 2.7.1.153]
PIK3CA (102543068): phosphatidylinositol 4,5-bisphosphate 3-kinase catalytic subunit alpha isoform [K00922; EC 2.7.1.153]
PIK3R1 (102532395): phosphatidylinositol 3-kinase regulatory subunit alpha isoform X1 [K02649]
PIK3R3 (102536225): phosphoinositide-3-kinase regulatory subunit alpha/beta/delta [K02649]
PIK3R2 (102536302): phosphatidylinositol 3-kinase regulatory subunit beta [K02649]
HRAS (102525363): GTPase HRas isoform X1 [K02833]
HSPA1L (102526911): heat shock 70 kDa protein 1-like [K03283]
HSPA6 (102533561): heat shock 70 kDa protein 6 [K03283]
HSPA8 (102538935): heat shock cognate 71 kDa protein isoform X1 [K03283]
102544230: heat shock 70 kDa protein 1B [K03283]
CLPB (102534156): ATP-dependent Clp protease ATP-binding subunit ClpB [K03695]
CAT (102545088): catalase [K03781; EC 1.11.1.6]
PRKACB (102528179): cAMP-dependent protein kinase catalytic subunit beta isoform X1 [K04345; EC 2.7.11.11]
PRKACA (102534902): cAMP-dependent protein kinase catalytic subunit alpha [K04345; EC 2.7.11.11]
AKT1 (102526860): RAC-alpha serine/threonine-protein kinase isoform X1 [K04456; EC 2.7.11.1]
AKT3 (102542031): RAC-gamma serine/threonine-protein kinase isoform X1 [K04456; EC 2.7.11.1]
AKT2 (102546009): RAC-beta serine/threonine-protein kinase isoform X1 [K04456; EC 2.7.11.1]
INS (116285510): insulin [K04526]
INSR (102544508): insulin receptor isoform X3 [K04527; EC 2.7.10.1]
SOD2 (102543832): superoxide dismutase [Mn], mitochondrial [K04564; EC 1.15.1.1]
SOD1 (102545422): superoxide dismutase [Cu-Zn] [K04565; EC 1.15.1.1]
RPS6KB1 (102538050): ribosomal protein S6 kinase beta-1 isoform X1 [K04688; EC 2.7.11.1]
RPS6KB2 (102544969): ribosomal protein S6 kinase beta-2 [K04688; EC 2.7.11.1]
IGF1R (102535933): insulin-like growth factor 1 receptor [K05087; EC 2.7.10.1]
IGF1 (102527219): insulin-like growth factor I isoform X1 [K05459]
HDAC1 (102531069): histone deacetylase 1 [K06067; EC 3.5.1.98]
HDAC2 (102540818): histone deacetylase 2 [K06067; EC 3.5.1.98]
PRKAA1 (102535416): 5'-AMP-activated protein kinase catalytic subunit alpha-1 [K07198; EC 2.7.11.31]
PRKAA2 (102539712): 5'-AMP-activated protein kinase catalytic subunit alpha-2 [K07198; EC 2.7.11.31]
PRKAB1 (102544672): 5'-AMP-activated protein kinase subunit beta-1 isoform X2 [K07199]
PRKAB2 (102545566): 5'-AMP-activated protein kinase subunit beta-2 isoform X1 [K07199]
PRKAG2 (102525133): 5'-AMP-activated protein kinase subunit gamma-2 [K07200]
PRKAG3 (102535505): LOW QUALITY PROTEIN: 5'-AMP-activated protein kinase subunit gamma-3 [K07200]
PRKAG1 (102535634): 5'-AMP-activated protein kinase subunit gamma-1 isoform X1 [K07200]
FOXO1 (102532040): LOW QUALITY PROTEIN: forkhead box protein O1 [K07201]
MTOR (102529880): LOW QUALITY PROTEIN: serine/threonine-protein kinase mTOR [K07203; EC 2.7.11.1]
RPTOR (102525985): LOW QUALITY PROTEIN: regulatory-associated protein of mTOR [K07204]
KRAS (102529990): GTPase KRas isoform X2 [K07827]
NRAS (102534785): GTPase NRas [K07828]
ADCY1 (102538400): LOW QUALITY PROTEIN: adenylate cyclase type 1 [K08041; EC 4.6.1.1]
ADCY2 (102539698): adenylate cyclase type 2 isoform X1 [K08042; EC 4.6.1.1]
ADCY3 (102536207): adenylate cyclase type 3 isoform X5 [K08043; EC 4.6.1.1]
ADCY4 (102544207): adenylate cyclase type 4 [K08044; EC 4.6.1.1]
ADCY5 (102534219): adenylate cyclase type 5 [K08045; EC 4.6.1.1]
ADCY6 (102532587): adenylate cyclase type 6 isoform X1 [K08046; EC 4.6.1.1]
ADCY7 (102529498): adenylate cyclase type 7 isoform X2 [K08047; EC 4.6.1.1]
ADCY8 (102543885): adenylate cyclase type 8 isoform X1 [K08048; EC 4.6.1.1]
ADCY9 (102535401): adenylate cyclase type 9 [K08049; EC 4.6.1.1]
ATG5 (102526630): autophagy-related protein 5 [K08339]
FOXO3 (102530369): LOW QUALITY PROTEIN: forkhead box protein O3 [K09408]
CRYAB (102542779): alpha-crystallin B chain isoform X1 [K09542]
SIRT1 (102525222): LOW QUALITY PROTEIN: NAD-dependent protein deacetylase sirtuin-1 [K11411; EC 2.3.1.286]
IRS1 (102533840): insulin receptor substrate 1 [K16172]
AKT1S1 (102525299): proline-rich AKT1 substrate 1 [K16184]
102538912: insulin receptor substrate 3 [K17445]
IRS4 (102528920): LOW QUALITY PROTEIN: insulin receptor substrate 4 [K17446]
